Molybdopterin biosynthesis in Oryzomicrobium terrae

Class: Cofactor biosynthesis. Proteins placed by automatic annotation (unreviewed entries).

Member: molybdopterin synthase (EC 2.8.1.12). Genes: moaE (OTERR_20230, A0A5C1EA41)
  2 [molybdopterin-synthase sulfur-carrier protein]-C-terminal-Gly-aminoethanethioate + cyclic pyranopterin phosphate + H2O = molybdopterin + 2 [molybdopterin-synthase sulfur-carrier protein]-C-terminal Gly-Gly + 2 H(+) [RHEA:26333]
Member: molybdopterin adenylyltransferase (EC 2.7.7.75). Genes: mogA (OTERR_26950, A0A5C1EAZ5)
  molybdopterin + ATP + H(+) = adenylyl-molybdopterin + diphosphate [RHEA:31331]
Member: molybdopterin molybdotransferase (EC 2.10.1.1). Genes: moeA (OTERR_20250, A0A5C1E953)
  adenylyl-molybdopterin + molybdate = Mo-molybdopterin + AMP + H(+) [RHEA:35047]
Member: GTP 3',8-cyclase (EC 4.1.99.22). Genes: moaA (OTERR_17530, A0A5C1E9C3)
  GTP + AH2 + S-adenosyl-L-methionine = (8S)-3',8-cyclo-7,8-dihydroguanosine 5'-triphosphate + 5'-deoxyadenosine + L-methionine + A + H(+) [RHEA:49576]
Member: cyclic pyranopterin monophosphate synthase (EC 4.6.1.17). Genes: moaC (OTERR_07550, A0A5C1E5M8)
  (8S)-3',8-cyclo-7,8-dihydroguanosine 5'-triphosphate = cyclic pyranopterin phosphate + diphosphate [RHEA:49580]
Other members. Genes: moaD (OTERR_20240, A0A5C1E9E2)
